MapMan bin: Lipid metabolism > phytosterol biosynthesis > plant sterol pathway > sterol C-22 desaturase
Species: Gossypium hirsutum
Database: MapMan bin assignment (PLAZA 5.0)
Identifier: 5.5.1.9
Parent bin: Lipid metabolism > phytosterol biosynthesis > plant sterol pathway

Genes assigned to this bin (6):
Gohir.D06G142200, Gohir.D05G151700, Gohir.A05G149100, Gohir.A05G149200, Gohir.A06G137102, Gohir.D05G151600
